TCA cycle in Tenuibacillus multivorans CGMCC 1 3442
Subsystem of EMBL GEMs Tenuibacillus multivorans CGMCC 1 3442, a genome-scale metabolic model of Tenuibacillus multivorans CGMCC 1 3442. It holds 3 reactions and 4 genes.
The model file names no subsystems; reactions are grouped by the subsystem or pathway that their identifiers have in BiGG, VMH, KEGG or MetaCyc, so a group may be only a fragment of its pathway.

- ATP + Bicarbonate + Pyruvate → ADP + H+ + Oxaloacetate + Phosphate in the cytosol. Pyruvate carboxylase (EC 6.4.1.1), encoded by WP_093855800.1 or WP_093856982.1.
- NAD+ + Dihydrolipoamide → H+ + NADH + Lipoamide in the cytosol. Pyruvate dehydrogenase (dihydrolipoamide dehydrogenase) reversible (EC 1.8.1.4), encoded by WP_093855815.1 or WP_093857486.1.
- 2-Oxoglutarate + H+ + Lipoamide ⇌ CO2 + S Succinyldihydrolipoamide in the cytosol. Oxoglutarate dehydrogenase (lipoamide) (EC 1.2.4.2), no gene assigned.